Acetylcholine binding and downstream events

Organism: Xenopus tropicalis
Source: Reactome R-XTR-181431; GO: chemical synaptic transmission (GO:0007268)

Inferred computationally, by protein orthology, from the curated human pathway; names of forms and residue numbers follow that pathway's proteins.

Parent pathway: Neurotransmitter receptors and postsynaptic signal transmission
Child pathways:
- Postsynaptic nicotinic acetylcholine receptors
- Presynaptic nicotinic acetylcholine receptors

PMID: 11532443, 19481063, 19126755, 18691557

Genes (sub-pathways included) (12): A0A6I8PUN8, chrna1, chrna4, chrna5, chrna6, chrna7, chrna9, chrnb2, chrnb3, chrnb4, chrnd, chrng